MapMan bin: Phytohormone action > gibberellin > modification and degradation > gibberellin 2-oxidase (Ga2-Ox)
Species: Durio zibethinus
Database: MapMan bin assignment (PLAZA 5.0)
Identifier: 11.6.3.4
Parent bin: Phytohormone action > gibberellin > modification and degradation

Genes assigned to this bin (9):
- Duzib133G0684
- Duzib151G0830
- Duzib160G0213
- Duzib187G1422
- Duzib192G0519
- Duzib212G0097
- Duzib213G0452
- Duzib235G0352
- Duzib268G0318
